Organism: Mucinivorans hirudinis, genome GCA_000723505.1 (Bacteroidota); 5 of 8 orthologous groups of one pathway present.

- NtpA, Archaeal/vacuolar-type H+-ATPase catalytic subunit A/Vma1 (COG1155; EC 7.1.2.2): BN938_2238 (CDN32310.1, 584 aa)
  ATP + H2O + 4 H(+)(in) = ADP + phosphate + 5 H(+)(out)
- NtpB, Archaeal/vacuolar-type H+-ATPase subunit B/Vma2 (COG1156; EC 7.1.2.2): BN938_2241 (CDN32313.1, 436 aa)
  ATP + H2O + 4 H(+)(in) = ADP + phosphate + 5 H(+)(out)
- NtpI, Archaeal/vacuolar-type H+-ATPase subunit I/STV1 (COG1269; EC 7.1.2.2): BN938_2243 (CDN32315.1, 582 aa)
  ATP + H2O + 4 H(+)(in) = ADP + phosphate + 5 H(+)(out)
- NtpE, Archaeal/vacuolar-type H+-ATPase subunit E/Vma4 (COG1390; EC 7.1.2.2): BN938_2231 (CDN32303.1, 200 aa)
  ATP + H2O + 4 H(+)(in) = ADP + phosphate + 5 H(+)(out)
- NtpD, Archaeal/vacuolar-type H+-ATPase subunit D/Vma8 (COG1394; EC 7.1.2.2): BN938_2242 (CDN32314.1, 196 aa)
  ATP + H2O + 4 H(+)(in) = ADP + phosphate + 5 H(+)(out)
Not found in this genome: NtpF (COG1436), NtpC (COG1527), NtpH (COG2811)

Pathway or system: A/V-type ATP synthase.
